EMBL GEMs Eubacterium ruminantium ATCC 17233: Pyrimidine metabolism
Organism: Eubacterium ruminantium ATCC 17233
3 reactions and 3 genes.
The model file names no subsystems; reactions are grouped by the subsystem or pathway that their identifiers have in BiGG, VMH, KEGG or MetaCyc, so a group may be only a fragment of its pathway.

- DCMP + H+ + H2O <-> DUMP + Ammonium in the cytosol. DCMP deaminase (EC 3.5.4.12), encoded by WP_078788218.1.
- Cytosine + Alpha-D-Ribose 1-phosphate -> Cytidine + Phosphate in the cytosol. Pyrimidine-nucleoside phosphorylase (cytosine) (EC 2.4.2.2), encoded by WP_078785807.1.
- ITP + Uridine -> H+ + IDP + UMP in the cytosol. Uridine kinase (ITP:Uridine) (EC 2.7.1.48), encoded by WP_078785955.1.

Genes: WP_078788218.1, WP_078785807.1, WP_078785955.1